Organism: Chenopodium quinoa
Source: MapMan bin assignment (MapMan store resource 546)

Genes assigned to this bin (2):
- aur62018504-ra
- aur62020915-ra

MapMan bin: Carbohydrate metabolism > starch metabolism > degradation > phosphorylation > phosphoglucan, water dikinase (PWD)
Identifier: 3.2.3.1.2
Parent bin: Carbohydrate metabolism > starch metabolism > degradation > phosphorylation
